Ubiquinone biosynthesis in Paracoccus alkanivorans

Class: Cofactor biosynthesis. Proteins placed by automatic annotation (unreviewed entries).

Member: 4-hydroxybenzoate polyprenyltransferase (EC 2.5.1.39). Genes: ubiA (C9E81_12170, A0A3M0MET1)
  all-trans-octaprenyl diphosphate + 4-hydroxybenzoate = 4-hydroxy-3-(all-trans-octaprenyl)benzoate + diphosphate [RHEA:27782]
Member: 2-methoxy-6-polyprenyl-1,4-benzoquinol methylase (EC 2.1.1.201); demethylmenaquinone methyltransferase (EC 2.1.1.163). Genes: ubiE (C9E81_09630, A0A3M0MEF4)
  a 2-methoxy-6-(all-trans-polyprenyl)benzene-1,4-diol + S-adenosyl-L-methionine = a 5-methoxy-2-methyl-3-(all-trans-polyprenyl)benzene-1,4-diol + S-adenosyl-L-homocysteine + H(+) [RHEA:28286]
  a 2-demethylmenaquinol + S-adenosyl-L-methionine = a menaquinol + S-adenosyl-L-homocysteine + H(+) [RHEA:42640]
Member: 3-demethylubiquinol 3-O-methyltransferase (EC 2.1.1.64); 2-polyprenyl-6-hydroxyphenol methylase (EC 2.1.1.222). Genes: ubiG (C9E81_14355, A0A3M0MFG2)
  a 3-demethylubiquinol + S-adenosyl-L-methionine = a ubiquinol + S-adenosyl-L-homocysteine + H(+) [RHEA:44380]
  a 3-(all-trans-polyprenyl)benzene-1,2-diol + S-adenosyl-L-methionine = a 2-methoxy-6-(all-trans-polyprenyl)phenol + S-adenosyl-L-homocysteine + H(+) [RHEA:31411]
Other members. Genes: ubiB (C9E81_09625, A0A3M0MCJ0), C9E81_09555 (A0A3M0MIK5), C9E81_07285 (A0A3M0MJL4)
